L-threonine biosynthesis in Melaminivora alkalimesophila

Class: Amino-acid biosynthesis. Proteins placed by automatic annotation (unreviewed entries).

Sub-pathway: L-threonine from L-aspartate
Step 1 of 5: aspartate kinase (EC 2.7.2.4). Genes: DFR36_107114 (A0A317RB87)
  L-aspartate + ATP = 4-phospho-L-aspartate + ADP [RHEA:23776]
Step 2 of 5: aspartate-semialdehyde dehydrogenase (EC 1.2.1.11). Genes: DFR36_105159 (A0A317RCV6)
  L-aspartate 4-semialdehyde + phosphate + NADP(+) = 4-phospho-L-aspartate + NADPH + H(+) [RHEA:24284]
Step 4 of 5: homoserine kinase (EC 2.7.1.39). Genes: thrB (DFR36_10210, A0A317RDG6)
  L-homoserine + ATP = O-phospho-L-homoserine + ADP + H(+) [RHEA:13985]

Not placed at a step:
Other members. Genes: DFR36_105132 (A0A317RAM8)
